Novobiocin biosynthesis - Pantoea phytostimulans
KEGG pathway pphi00401
Organism: Pantoea phytostimulans (Prokaryotes > Bacteria > Enterobacteria > Pantoea)
Genes are placed on KEGG's reference pathway by orthology. The organism may not use every step.
Only part of this genome's gene assignments is listed here.
Class: Metabolism > Biosynthesis of other secondary metabolites

Reactions
* L-Tyrosine <=> 3-(4-Hydroxyphenyl)pyruvate. L-Tyrosine + 2-Oxoglutarate <=> 3-(4-Hydroxyphenyl)pyruvate + L-Glutamate (R00734, EC 2.6.1.9). Catalysed by histidinol-phosphate aminotransferase: hisC (ACF2G4_07725).
* Prephenate => 3-(4-Hydroxyphenyl)pyruvate. Prephenate + NAD+ <=> 3-(4-Hydroxyphenyl)pyruvate + CO2 + NADH + H+ (R01728, EC 1.3.1.12). Catalysed by chorismate mutase / prephenate dehydrogenase: tyrA (ACF2G4_10135).
